Fatty acid beta-oxidation in Corynebacterium urealyticum DSM 7109

Class: Lipid metabolism. Proteins placed by automatic annotation (unreviewed entries).

Member: 3-hydroxyacyl-CoA dehydrogenase (EC 1.1.1.35). Genes: fadB1 (cu0178, B1VEE9)
  a (3S)-3-hydroxyacyl-CoA + NAD(+) = a 3-oxoacyl-CoA + NADH + H(+) [RHEA:22432]
